A KEGG organism pathway
Organism: Macrococcus equipercicus (Prokaryotes > Bacteria > Bacilli > Macrococcus)
The steps and any description are KEGG's general ones. This genome's genes are matched to them by orthology.
Only part of this genome's gene assignments is listed here.

## Reaction sequence 1 (genes listed for only part of it)
(1) CO2 + D-Ribulose 1,5-bisphosphate => 3-Phospho-D-glycerate. Reaction R00024.
(2) 3-Phospho-D-glycerate => 3-Phospho-D-glyceroyl phosphate. ATP + 3-Phospho-D-glycerate <=> ADP + 3-Phospho-D-glyceroyl phosphate (R01512, EC 2.7.2.3). Catalysed by phosphoglycerate kinase: KFV11_03085.
(3) 3-Phospho-D-glyceroyl phosphate => D-Glyceraldehyde 3-phosphate. D-Glyceraldehyde 3-phosphate + Orthophosphate + NAD+ <=> 3-Phospho-D-glyceroyl phosphate + NADH + H+ (R01061, EC 1.2.1.12, 1.2.1.59). Catalysed by glyceraldehyde 3-phosphate dehydrogenase (phosphorylating): gap (KFV11_03080); glyceraldehyde-3-phosphate dehydrogenase (NAD(P)+) (phosphorylating): KFV11_07640. Alternatively: D-Glyceraldehyde 3-phosphate + Orthophosphate + NADP+ <=> 3-Phospho-D-glyceroyl phosphate + NADPH + H+ (R01063, EC 1.2.1.59). Catalysed by glyceraldehyde-3-phosphate dehydrogenase (NAD(P)+) (phosphorylating): KFV11_07640.
(4) D-Glyceraldehyde 3-phosphate <=> Glycerone phosphate (R01015, EC 5.3.1.1). Catalysed by triosephosphate isomerase (TIM): tpiA (KFV11_03090).
(5) D-Glyceraldehyde 3-phosphate + Glycerone phosphate => D-Fructose 1,6-bisphosphate. D-Fructose 1,6-bisphosphate <=> Glycerone phosphate + D-Glyceraldehyde 3-phosphate (R01068, EC 4.1.2.13). Catalysed by fructose-bisphosphate aldolase, class II: KFV11_10100.
(6) D-Fructose 1,6-bisphosphate => D-Fructose 6-phosphate. D-Fructose 1,6-bisphosphate + H2O <=> D-Fructose 6-phosphate + Orthophosphate (R00762, EC 3.1.3.11). Catalysed by fructose-1,6-bisphosphatase II: glpX (KFV11_10085).
(7) D-Fructose 6-phosphate + D-Glyceraldehyde 3-phosphate <=> D-Erythrose 4-phosphate + D-Xylulose 5-phosphate (R01067, EC 2.2.1.1). Catalysed by transketolase: tkt (KFV11_05540).
(8) D-Erythrose 4-phosphate + Glycerone phosphate => Sedoheptulose 1,7-bisphosphate. Sedoheptulose 1,7-bisphosphate <=> Glycerone phosphate + D-Erythrose 4-phosphate (R01829, EC 4.1.2.13). Catalysed by fructose-bisphosphate aldolase, class II: KFV11_10100.
(9) From the product of step 7: D-Erythrose 4-phosphate + D-Fructose 6-phosphate => Sedoheptulose 7-phosphate + D-Glyceraldehyde 3-phosphate. Sedoheptulose 7-phosphate + D-Glyceraldehyde 3-phosphate <=> D-Erythrose 4-phosphate + D-Fructose 6-phosphate (R08575, EC 2.2.1.2). Catalysed by transaldolase: KFV11_08275.
(10) From the product of step 8: Sedoheptulose 1,7-bisphosphate => Sedoheptulose 7-phosphate. Reaction R01845.
(11) Sedoheptulose 7-phosphate + D-Glyceraldehyde 3-phosphate <=> D-Ribose 5-phosphate + D-Xylulose 5-phosphate (R01641, EC 2.2.1.1). Catalysed by transketolase: tkt.
(12) D-Ribose 5-phosphate <=> D-Ribulose 5-phosphate (R01056, EC 5.3.1.6). Catalysed by ribose 5-phosphate isomerase B: rpiB (KFV11_10045).
(13) From the product of step 11: D-Xylulose 5-phosphate => D-Ribulose 5-phosphate. D-Ribulose 5-phosphate <=> D-Xylulose 5-phosphate (R01529, EC 5.1.3.1). Catalysed by ribulose-phosphate 3-epimerase: KFV11_04505.
(14) D-Ribulose 5-phosphate => D-Ribulose 1,5-bisphosphate. Reaction R01523.

## Further reactions
- Pyruvate => Phosphoenolpyruvate. ATP + Pyruvate + Orthophosphate <=> AMP + Phosphoenolpyruvate + Diphosphate (R00206, EC 2.7.9.1). Catalysed by pyruvate, orthophosphate dikinase: ppdK (KFV11_01655).
- Oxaloacetate => Phosphoenolpyruvate. ATP + Oxaloacetate <=> ADP + Phosphoenolpyruvate + CO2 (R00341, EC 4.1.1.49). Catalysed by phosphoenolpyruvate carboxykinase (ATP): pckA (KFV11_08315).

Name of this pathway: Carbon fixation in photosynthetic organisms - Macrococcus equipercicus
KEGG pathway mequ00710
Class: Metabolism > Energy metabolism
